Organism: Alkalihalophilus pseudofirmus OF4. Proteins placed by automatic annotation (unreviewed entries).

Sub-pathway: CTP from cytidine
Step 1 of 3: uridine/cytidine kinase (EC 2.7.1.48). Genes: udk (BpOF4_11905, D3FW02)
  cytidine + ATP = CMP + ADP + H(+) [RHEA:24674]
  uridine + ATP = UMP + ADP + H(+) [RHEA:16825]

Pathway: CTP biosynthesis via salvage pathway (pyrimidine metabolism) in Alkalihalophilus pseudofirmus OF4.
